A KEGG organism pathway
Organism: Mammaliicoccus lentus (Prokaryotes > Bacteria > Bacilli > Mammaliicoccus)
The steps and any description are KEGG's general ones. This genome's genes are matched to them by orthology.

## Reactions
Malonyl-CoA + Acyl-carrier protein => Malonyl-[acyl-carrier protein]. Malonyl-CoA + Acyl-carrier protein <=> CoA + Malonyl-[acyl-carrier protein] (R01626, EC 2.3.1.39). Catalysed by [acyl-carrier-protein] S-malonyltransferase: fabD (H3V22_00575).
Apo-[acyl-carrier protein] => Acyl-carrier protein. CoA + Apo-[acyl-carrier protein] <=> Adenosine 3',5'-bisphosphate + Acyl-carrier protein (R01625, EC 2.7.8.7). Catalysed by holo-[acyl-carrier protein] synthase: acpS (H3V22_05345).

This pathway is Mycolic acid biosynthesis - Mammaliicoccus lentus.
KEGG pathway mlen00074
Class: Metabolism > Lipid metabolism

Mycolic acids are alpha-alkyl, beta-hydroxy long-chain fatty acids, which are essential components of the cell walls of mycobacteria and related bacteria such as Nocardia and Rhodococcus. The structures of mycolic acids are composed of a meromycolic chain and an alpha-branch. Functional groups and carbon chain lengths vary depending on the genus, species and strain levels of bacteria. Corynebacteria also synthesize mycolic acids, called corynomycolic acids, which are shorter and less modified than mycobacterial mycolic acids. In mycobacteria, the biosynthetic pathway starts with de novo synthesis and elongation of fatty acids by FAS I and FAS II, respectively. FAS II products undergo further elongation, desaturation and modification to produce meromycolic acids, while carboxylation of very-long-chain acyl-CoA further elongated by FAS I yields carboxyacyl-CoA (alpha-branch). Mycolic beta-ketoester formed by condensation of the activated meromycolic chain and the carboxylated acyl chain, upon reduction, leads to the mature mycolate, TMM (trehalose monomycolate). Mycolyltransferase (Ag85) then catalyzes the transfer of a mycolate from TMM to the cell wall arabinogalactan and to other TMMs to form mAGP and TDM (trehalose dimycolate), respectively.
